Protein biosynthesis > ribosome biogenesis > large ribosomal subunit (LSU) > LSU processome > pre-60S ribosomal subunit nuclear export > NOC export complexes > component NOC1/SWA2
Acer truncatum, MapMan bin assignment (PLAZA 5.0)

Identifier: 17.1.2.2.2.1.1
Parent bin: Protein biosynthesis > ribosome biogenesis > large ribosomal subunit (LSU) > LSU processome > pre-60S ribosomal subunit nuclear export > NOC export complexes

Genes assigned to this bin (1):
- Atru.chr1.4129
